Protein translocation > chloroplast > inner envelope TIC translocation system > AAA-ATPase motor complex > malate dehydrogenase component
Oryza sativa Japonica Group, MapMan bin assignment (MapMan store resource 541)

Identifier: 23.1.3.4.3
Parent bin: Protein translocation > chloroplast > inner envelope TIC translocation system > AAA-ATPase motor complex

Genes assigned to this bin (3):
- LOC4327423 (malate dehydrogenase, chloroplastic)
- LOC4343993 (malate dehydrogenase, chloroplastic)
- LOC4345657 (malate dehydrogenase, chloroplastic)
